Organism: Musa acuminata
Source: PlantRegMap (part 5 of 7)
Method: promoter scan with the factor's binding motif, no further support

Genes with the motif in their promoter, continued:
GSMUA_Achr6G03120_001, GSMUA_Achr6G03140_001, GSMUA_Achr6G03200_001, GSMUA_Achr6G03290_001, GSMUA_Achr6G03320_001, GSMUA_Achr6G03340_001, GSMUA_Achr6G03370_001, GSMUA_Achr6G03390_001, GSMUA_Achr6G03410_001, GSMUA_Achr6G03460_001, GSMUA_Achr6G03480_001, GSMUA_Achr6G03530_001, GSMUA_Achr6G03580_001, GSMUA_Achr6G03590_001, GSMUA_Achr6G03610_001, GSMUA_Achr6G03680_001, GSMUA_Achr6G03780_001, GSMUA_Achr6G03800_001, GSMUA_Achr6G03870_001, GSMUA_Achr6G03940_001, GSMUA_Achr6G03980_001, GSMUA_Achr6G04010_001, GSMUA_Achr6G04020_001, GSMUA_Achr6G04030_001, GSMUA_Achr6G04070_001,
GSMUA_Achr6G04080_001, GSMUA_Achr6G04110_001, GSMUA_Achr6G04140_001, GSMUA_Achr6G04160_001, GSMUA_Achr6G04170_001, GSMUA_Achr6G04180_001, GSMUA_Achr6G04210_001, GSMUA_Achr6G04250_001, GSMUA_Achr6G04280_001, GSMUA_Achr6G04310_001, GSMUA_Achr6G04330_001, GSMUA_Achr6G04340_001, GSMUA_Achr6G04420_001, GSMUA_Achr6G04430_001, GSMUA_Achr6G04440_001, GSMUA_Achr6G04450_001, GSMUA_Achr6G04510_001, GSMUA_Achr6G04550_001, GSMUA_Achr6G04590_001, GSMUA_Achr6G04600_001, GSMUA_Achr6G04610_001, GSMUA_Achr6G04670_001, GSMUA_Achr6G04730_001, GSMUA_Achr6G04760_001, GSMUA_Achr6G04850_001,
GSMUA_Achr6G04860_001, GSMUA_Achr6G04980_001, GSMUA_Achr6G05040_001, GSMUA_Achr6G05120_001, GSMUA_Achr6G05140_001, GSMUA_Achr6G05180_001, GSMUA_Achr6G05190_001, GSMUA_Achr6G05200_001, GSMUA_Achr6G05210_001, GSMUA_Achr6G05300_001, GSMUA_Achr6G05340_001, GSMUA_Achr6G05370_001, GSMUA_Achr6G05380_001, GSMUA_Achr6G05450_001, GSMUA_Achr6G05500_001, GSMUA_Achr6G05520_001, GSMUA_Achr6G05550_001, GSMUA_Achr6G05560_001, GSMUA_Achr6G05580_001, GSMUA_Achr6G05590_001, GSMUA_Achr6G05610_001, GSMUA_Achr6G05690_001, GSMUA_Achr6G05750_001, GSMUA_Achr6G05760_001, GSMUA_Achr6G05790_001,
GSMUA_Achr6G05800_001, GSMUA_Achr6G05820_001, GSMUA_Achr6G05840_001, GSMUA_Achr6G05860_001, GSMUA_Achr6G05870_001, GSMUA_Achr6G05890_001, GSMUA_Achr6G05920_001, GSMUA_Achr6G05940_001, GSMUA_Achr6G05950_001, GSMUA_Achr6G06040_001, GSMUA_Achr6G06050_001, GSMUA_Achr6G06060_001, GSMUA_Achr6G06070_001, GSMUA_Achr6G06090_001, GSMUA_Achr6G06110_001, GSMUA_Achr6G06130_001, GSMUA_Achr6G06240_001, GSMUA_Achr6G06330_001, GSMUA_Achr6G06390_001, GSMUA_Achr6G06420_001, GSMUA_Achr6G06430_001, GSMUA_Achr6G06480_001, GSMUA_Achr6G06530_001, GSMUA_Achr6G06580_001, GSMUA_Achr6G06610_001,
GSMUA_Achr6G06680_001, GSMUA_Achr6G06690_001, GSMUA_Achr6G06770_001, GSMUA_Achr6G06920_001, GSMUA_Achr6G06950_001, GSMUA_Achr6G07020_001, GSMUA_Achr6G07050_001, GSMUA_Achr6G07060_001, GSMUA_Achr6G07100_001, GSMUA_Achr6G07190_001, GSMUA_Achr6G07220_001, GSMUA_Achr6G07270_001, GSMUA_Achr6G07360_001, GSMUA_Achr6G07480_001, GSMUA_Achr6G07540_001, GSMUA_Achr6G07560_001, GSMUA_Achr6G07610_001, GSMUA_Achr6G07630_001, GSMUA_Achr6G07680_001, GSMUA_Achr6G07690_001, GSMUA_Achr6G07720_001, GSMUA_Achr6G07740_001, GSMUA_Achr6G07770_001, GSMUA_Achr6G07780_001, GSMUA_Achr6G07820_001,
GSMUA_Achr6G07840_001, GSMUA_Achr6G07880_001, GSMUA_Achr6G07990_001, GSMUA_Achr6G08000_001, GSMUA_Achr6G08090_001, GSMUA_Achr6G08100_001, GSMUA_Achr6G08180_001, GSMUA_Achr6G08240_001, GSMUA_Achr6G08270_001, GSMUA_Achr6G08320_001, GSMUA_Achr6G08330_001, GSMUA_Achr6G08340_001, GSMUA_Achr6G08380_001, GSMUA_Achr6G08390_001, GSMUA_Achr6G08400_001, GSMUA_Achr6G08430_001, GSMUA_Achr6G08480_001, GSMUA_Achr6G08500_001, GSMUA_Achr6G08560_001, GSMUA_Achr6G08580_001, GSMUA_Achr6G08640_001, GSMUA_Achr6G08680_001, GSMUA_Achr6G08700_001, GSMUA_Achr6G08720_001, GSMUA_Achr6G08730_001,
GSMUA_Achr6G08850_001, GSMUA_Achr6G08910_001, GSMUA_Achr6G08980_001, GSMUA_Achr6G09030_001, GSMUA_Achr6G09040_001, GSMUA_Achr6G09050_001, GSMUA_Achr6G09070_001, GSMUA_Achr6G09110_001, GSMUA_Achr6G09160_001, GSMUA_Achr6G09200_001, GSMUA_Achr6G09440_001, GSMUA_Achr6G09470_001, GSMUA_Achr6G09540_001, GSMUA_Achr6G09600_001, GSMUA_Achr6G09650_001, GSMUA_Achr6G09680_001, GSMUA_Achr6G09690_001, GSMUA_Achr6G09780_001, GSMUA_Achr6G09790_001, GSMUA_Achr6G09800_001, GSMUA_Achr6G09810_001, GSMUA_Achr6G09820_001, GSMUA_Achr6G09860_001, GSMUA_Achr6G09910_001, GSMUA_Achr6G09920_001,
GSMUA_Achr6G09940_001, GSMUA_Achr6G09960_001, GSMUA_Achr6G09970_001, GSMUA_Achr6G10010_001, GSMUA_Achr6G10020_001, GSMUA_Achr6G10130_001, GSMUA_Achr6G10140_001, GSMUA_Achr6G10180_001, GSMUA_Achr6G10280_001, GSMUA_Achr6G10290_001, GSMUA_Achr6G10310_001, GSMUA_Achr6G10320_001, GSMUA_Achr6G10350_001, GSMUA_Achr6G10380_001, GSMUA_Achr6G10430_001, GSMUA_Achr6G10470_001, GSMUA_Achr6G10560_001, GSMUA_Achr6G10570_001, GSMUA_Achr6G10580_001, GSMUA_Achr6G10630_001, GSMUA_Achr6G10690_001, GSMUA_Achr6G10720_001, GSMUA_Achr6G10790_001, GSMUA_Achr6G10810_001, GSMUA_Achr6G10840_001,
GSMUA_Achr6G10880_001, GSMUA_Achr6G10910_001, GSMUA_Achr6G10920_001, GSMUA_Achr6G10990_001, GSMUA_Achr6G11030_001, GSMUA_Achr6G11080_001, GSMUA_Achr6G11090_001, GSMUA_Achr6G11100_001, GSMUA_Achr6G11120_001, GSMUA_Achr6G11140_001, GSMUA_Achr6G11190_001, GSMUA_Achr6G11200_001, GSMUA_Achr6G11210_001, GSMUA_Achr6G11220_001, GSMUA_Achr6G11260_001, GSMUA_Achr6G11360_001, GSMUA_Achr6G11480_001, GSMUA_Achr6G11560_001, GSMUA_Achr6G11670_001, GSMUA_Achr6G11730_001, GSMUA_Achr6G11760_001, GSMUA_Achr6G11810_001, GSMUA_Achr6G11830_001, GSMUA_Achr6G11840_001, GSMUA_Achr6G11850_001,
GSMUA_Achr6G11870_001, GSMUA_Achr6G11890_001, GSMUA_Achr6G11930_001, GSMUA_Achr6G11960_001, GSMUA_Achr6G11990_001, GSMUA_Achr6G12000_001, GSMUA_Achr6G12010_001, GSMUA_Achr6G12050_001, GSMUA_Achr6G12070_001, GSMUA_Achr6G12080_001, GSMUA_Achr6G12130_001, GSMUA_Achr6G12150_001, GSMUA_Achr6G12290_001, GSMUA_Achr6G12340_001, GSMUA_Achr6G12370_001, GSMUA_Achr6G12410_001, GSMUA_Achr6G12420_001, GSMUA_Achr6G12440_001, GSMUA_Achr6G12450_001, GSMUA_Achr6G12470_001, GSMUA_Achr6G12670_001, GSMUA_Achr6G12690_001, GSMUA_Achr6G12770_001, GSMUA_Achr6G12790_001, GSMUA_Achr6G12810_001,
GSMUA_Achr6G12820_001, GSMUA_Achr6G12830_001, GSMUA_Achr6G12840_001, GSMUA_Achr6G12850_001, GSMUA_Achr6G12860_001, GSMUA_Achr6G12940_001, GSMUA_Achr6G12960_001, GSMUA_Achr6G12970_001, GSMUA_Achr6G12980_001, GSMUA_Achr6G13000_001, GSMUA_Achr6G13010_001, GSMUA_Achr6G13040_001, GSMUA_Achr6G13050_001, GSMUA_Achr6G13090_001, GSMUA_Achr6G13100_001, GSMUA_Achr6G13120_001, GSMUA_Achr6G13140_001, GSMUA_Achr6G13160_001, GSMUA_Achr6G13190_001, GSMUA_Achr6G13230_001, GSMUA_Achr6G13290_001, GSMUA_Achr6G13300_001, GSMUA_Achr6G13330_001, GSMUA_Achr6G13360_001, GSMUA_Achr6G13380_001,
GSMUA_Achr6G13390_001, GSMUA_Achr6G13410_001, GSMUA_Achr6G13420_001, GSMUA_Achr6G13450_001, GSMUA_Achr6G13510_001, GSMUA_Achr6G13520_001, GSMUA_Achr6G13530_001, GSMUA_Achr6G13580_001, GSMUA_Achr6G13600_001, GSMUA_Achr6G13620_001, GSMUA_Achr6G13710_001, GSMUA_Achr6G13730_001, GSMUA_Achr6G13750_001, GSMUA_Achr6G13782_001, GSMUA_Achr6G13930_001, GSMUA_Achr6G13940_001, GSMUA_Achr6G14130_001, GSMUA_Achr6G14140_001, GSMUA_Achr6G14220_001, GSMUA_Achr6G14240_001, GSMUA_Achr6G14250_001, GSMUA_Achr6G14280_001, GSMUA_Achr6G14360_001, GSMUA_Achr6G14400_001, GSMUA_Achr6G14420_001,
GSMUA_Achr6G14540_001, GSMUA_Achr6G14570_001, GSMUA_Achr6G14590_001, GSMUA_Achr6G14670_001, GSMUA_Achr6G14680_001, GSMUA_Achr6G14690_001, GSMUA_Achr6G14720_001, GSMUA_Achr6G14750_001, GSMUA_Achr6G14790_001, GSMUA_Achr6G14830_001, GSMUA_Achr6G14840_001, GSMUA_Achr6G14870_001, GSMUA_Achr6G14930_001, GSMUA_Achr6G14980_001, GSMUA_Achr6G15000_001, GSMUA_Achr6G15040_001, GSMUA_Achr6G15100_001, GSMUA_Achr6G15120_001, GSMUA_Achr6G15220_001, GSMUA_Achr6G15250_001, GSMUA_Achr6G15280_001, GSMUA_Achr6G15290_001, GSMUA_Achr6G15310_001, GSMUA_Achr6G15312_001, GSMUA_Achr6G15313_001,
GSMUA_Achr6G15320_001, GSMUA_Achr6G15330_001, GSMUA_Achr6G15350_001, GSMUA_Achr6G15370_001, GSMUA_Achr6G15392_001, GSMUA_Achr6G15393_001, GSMUA_Achr6G15400_001, GSMUA_Achr6G15430_001, GSMUA_Achr6G15470_001, GSMUA_Achr6G15510_001, GSMUA_Achr6G15570_001, GSMUA_Achr6G15580_001, GSMUA_Achr6G15610_001, GSMUA_Achr6G15620_001, GSMUA_Achr6G15680_001, GSMUA_Achr6G15710_001, GSMUA_Achr6G15740_001, GSMUA_Achr6G15760_001, GSMUA_Achr6G15770_001, GSMUA_Achr6G15790_001, GSMUA_Achr6G15810_001, GSMUA_Achr6G15850_001, GSMUA_Achr6G15880_001, GSMUA_Achr6G15890_001, GSMUA_Achr6G15900_001,
GSMUA_Achr6G15970_001, GSMUA_Achr6G16000_001, GSMUA_Achr6G16020_001, GSMUA_Achr6G16050_001, GSMUA_Achr6G16070_001, GSMUA_Achr6G16140_001, GSMUA_Achr6G16170_001, GSMUA_Achr6G16190_001, GSMUA_Achr6G16210_001, GSMUA_Achr6G16230_001, GSMUA_Achr6G16250_001, GSMUA_Achr6G16260_001, GSMUA_Achr6G16370_001, GSMUA_Achr6G16390_001, GSMUA_Achr6G16410_001, GSMUA_Achr6G16420_001, GSMUA_Achr6G16450_001, GSMUA_Achr6G16510_001, GSMUA_Achr6G16560_001, GSMUA_Achr6G16610_001, GSMUA_Achr6G16660_001, GSMUA_Achr6G16670_001, GSMUA_Achr6G16680_001, GSMUA_Achr6G16690_001, GSMUA_Achr6G16714_001,
GSMUA_Achr6G16750_001, GSMUA_Achr6G16760_001, GSMUA_Achr6G16780_001, GSMUA_Achr6G16810_001, GSMUA_Achr6G16820_001, GSMUA_Achr6G16830_001, GSMUA_Achr6G16840_001, GSMUA_Achr6G16900_001, GSMUA_Achr6G16930_001, GSMUA_Achr6G16980_001, GSMUA_Achr6G16990_001, GSMUA_Achr6G17000_001, GSMUA_Achr6G17050_001, GSMUA_Achr6G17090_001, GSMUA_Achr6G17230_001, GSMUA_Achr6G17280_001, GSMUA_Achr6G17330_001, GSMUA_Achr6G17360_001, GSMUA_Achr6G17370_001, GSMUA_Achr6G17380_001, GSMUA_Achr6G17390_001, GSMUA_Achr6G17400_001, GSMUA_Achr6G17410_001, GSMUA_Achr6G17580_001, GSMUA_Achr6G17630_001,
GSMUA_Achr6G17660_001, GSMUA_Achr6G17670_001, GSMUA_Achr6G17690_001, GSMUA_Achr6G17700_001, GSMUA_Achr6G17740_001, GSMUA_Achr6G17770_001, GSMUA_Achr6G17820_001, GSMUA_Achr6G17830_001, GSMUA_Achr6G17840_001, GSMUA_Achr6G17850_001, GSMUA_Achr6G17870_001, GSMUA_Achr6G17880_001, GSMUA_Achr6G17990_001, GSMUA_Achr6G18020_001, GSMUA_Achr6G18070_001, GSMUA_Achr6G18090_001, GSMUA_Achr6G18120_001, GSMUA_Achr6G18130_001, GSMUA_Achr6G18190_001, GSMUA_Achr6G18250_001, GSMUA_Achr6G18260_001, GSMUA_Achr6G18320_001, GSMUA_Achr6G18370_001, GSMUA_Achr6G18400_001, GSMUA_Achr6G18540_001,
GSMUA_Achr6G18570_001, GSMUA_Achr6G18620_001, GSMUA_Achr6G18680_001, GSMUA_Achr6G18710_001, GSMUA_Achr6G18760_001, GSMUA_Achr6G18770_001, GSMUA_Achr6G18780_001, GSMUA_Achr6G18790_001, GSMUA_Achr6G18860_001, GSMUA_Achr6G18920_001, GSMUA_Achr6G19000_001, GSMUA_Achr6G19010_001, GSMUA_Achr6G19020_001, GSMUA_Achr6G19040_001, GSMUA_Achr6G19150_001, GSMUA_Achr6G19160_001, GSMUA_Achr6G19180_001, GSMUA_Achr6G19220_001, GSMUA_Achr6G19240_001, GSMUA_Achr6G19250_001, GSMUA_Achr6G19260_001, GSMUA_Achr6G19270_001, GSMUA_Achr6G19290_001, GSMUA_Achr6G19300_001, GSMUA_Achr6G19370_001,
GSMUA_Achr6G19410_001, GSMUA_Achr6G19430_001, GSMUA_Achr6G19480_001, GSMUA_Achr6G19520_001, GSMUA_Achr6G19550_001, GSMUA_Achr6G19620_001, GSMUA_Achr6G19690_001, GSMUA_Achr6G19710_001, GSMUA_Achr6G19820_001, GSMUA_Achr6G19840_001, GSMUA_Achr6G19870_001, GSMUA_Achr6G19930_001, GSMUA_Achr6G20060_001, GSMUA_Achr6G20210_001, GSMUA_Achr6G20230_001, GSMUA_Achr6G20260_001, GSMUA_Achr6G20300_001, GSMUA_Achr6G20340_001, GSMUA_Achr6G20400_001, GSMUA_Achr6G20440_001, GSMUA_Achr6G20510_001, GSMUA_Achr6G20530_001, GSMUA_Achr6G20570_001, GSMUA_Achr6G20580_001, GSMUA_Achr6G20610_001,
GSMUA_Achr6G20630_001, GSMUA_Achr6G20710_001, GSMUA_Achr6G20830_001, GSMUA_Achr6G20840_001, GSMUA_Achr6G20880_001, GSMUA_Achr6G20960_001, GSMUA_Achr6G21010_001, GSMUA_Achr6G21050_001, GSMUA_Achr6G21090_001, GSMUA_Achr6G21110_001, GSMUA_Achr6G21120_001, GSMUA_Achr6G21140_001, GSMUA_Achr6G21220_001, GSMUA_Achr6G21240_001, GSMUA_Achr6G21300_001, GSMUA_Achr6G21380_001, GSMUA_Achr6G21400_001, GSMUA_Achr6G21480_001, GSMUA_Achr6G21490_001, GSMUA_Achr6G21500_001, GSMUA_Achr6G21530_001, GSMUA_Achr6G21590_001, GSMUA_Achr6G21640_001, GSMUA_Achr6G21750_001, GSMUA_Achr6G21830_001,
GSMUA_Achr6G21850_001, GSMUA_Achr6G21960_001, GSMUA_Achr6G22000_001, GSMUA_Achr6G22090_001, GSMUA_Achr6G22110_001, GSMUA_Achr6G22170_001, GSMUA_Achr6G22180_001, GSMUA_Achr6G22190_001, GSMUA_Achr6G22220_001, GSMUA_Achr6G22240_001, GSMUA_Achr6G22290_001, GSMUA_Achr6G22300_001, GSMUA_Achr6G22350_001, GSMUA_Achr6G22390_001, GSMUA_Achr6G22420_001, GSMUA_Achr6G22660_001, GSMUA_Achr6G22680_001, GSMUA_Achr6G22700_001, GSMUA_Achr6G22710_001, GSMUA_Achr6G22760_001, GSMUA_Achr6G22860_001, GSMUA_Achr6G22870_001, GSMUA_Achr6G23090_001, GSMUA_Achr6G23100_001, GSMUA_Achr6G23140_001,
GSMUA_Achr6G23210_001, GSMUA_Achr6G23250_001, GSMUA_Achr6G23260_001, GSMUA_Achr6G23280_001, GSMUA_Achr6G23350_001, GSMUA_Achr6G23370_001, GSMUA_Achr6G23380_001, GSMUA_Achr6G23450_001, GSMUA_Achr6G23460_001, GSMUA_Achr6G23470_001, GSMUA_Achr6G23550_001, GSMUA_Achr6G23590_001, GSMUA_Achr6G23600_001, GSMUA_Achr6G23630_001, GSMUA_Achr6G23650_001, GSMUA_Achr6G23700_001, GSMUA_Achr6G23770_001, GSMUA_Achr6G23810_001, GSMUA_Achr6G23830_001, GSMUA_Achr6G23860_001, GSMUA_Achr6G23890_001, GSMUA_Achr6G23920_001, GSMUA_Achr6G23970_001, GSMUA_Achr6G23990_001, GSMUA_Achr6G24020_001,
GSMUA_Achr6G24030_001, GSMUA_Achr6G24090_001, GSMUA_Achr6G24200_001, GSMUA_Achr6G24210_001, GSMUA_Achr6G24230_001, GSMUA_Achr6G24260_001, GSMUA_Achr6G24410_001, GSMUA_Achr6G24490_001, GSMUA_Achr6G24520_001, GSMUA_Achr6G24580_001, GSMUA_Achr6G24710_001, GSMUA_Achr6G24730_001, GSMUA_Achr6G24740_001, GSMUA_Achr6G24780_001, GSMUA_Achr6G24790_001, GSMUA_Achr6G24810_001, GSMUA_Achr6G24830_001, GSMUA_Achr6G24850_001, GSMUA_Achr6G24920_001, GSMUA_Achr6G24950_001, GSMUA_Achr6G24980_001, GSMUA_Achr6G25080_001, GSMUA_Achr6G25090_001, GSMUA_Achr6G25110_001, GSMUA_Achr6G25130_001,
GSMUA_Achr6G25210_001, GSMUA_Achr6G25220_001, GSMUA_Achr6G25240_001, GSMUA_Achr6G25260_001, GSMUA_Achr6G25290_001, GSMUA_Achr6G25320_001, GSMUA_Achr6G25530_001, GSMUA_Achr6G25550_001, GSMUA_Achr6G25560_001, GSMUA_Achr6G25590_001, GSMUA_Achr6G25610_001, GSMUA_Achr6G25680_001, GSMUA_Achr6G25690_001, GSMUA_Achr6G25730_001, GSMUA_Achr6G25740_001, GSMUA_Achr6G25770_001, GSMUA_Achr6G25780_001, GSMUA_Achr6G26050_001, GSMUA_Achr6G26060_001, GSMUA_Achr6G26100_001, GSMUA_Achr6G26110_001, GSMUA_Achr6G26200_001, GSMUA_Achr6G26320_001, GSMUA_Achr6G26340_001, GSMUA_Achr6G26360_001,
GSMUA_Achr6G26380_001, GSMUA_Achr6G26390_001, GSMUA_Achr6G26430_001, GSMUA_Achr6G26450_001, GSMUA_Achr6G26600_001, GSMUA_Achr6G26620_001, GSMUA_Achr6G26700_001, GSMUA_Achr6G26710_001, GSMUA_Achr6G26720_001, GSMUA_Achr6G26730_001, GSMUA_Achr6G26760_001, GSMUA_Achr6G26840_001, GSMUA_Achr6G26930_001, GSMUA_Achr6G26940_001, GSMUA_Achr6G27010_001, GSMUA_Achr6G27020_001, GSMUA_Achr6G27030_001, GSMUA_Achr6G27050_001, GSMUA_Achr6G27100_001, GSMUA_Achr6G27110_001, GSMUA_Achr6G27130_001, GSMUA_Achr6G27140_001, GSMUA_Achr6G27190_001, GSMUA_Achr6G27250_001, GSMUA_Achr6G27270_001,
GSMUA_Achr6G27290_001, GSMUA_Achr6G27300_001, GSMUA_Achr6G27310_001, GSMUA_Achr6G27350_001, GSMUA_Achr6G27360_001, GSMUA_Achr6G27400_001, GSMUA_Achr6G27410_001, GSMUA_Achr6G27450_001, GSMUA_Achr6G27500_001, GSMUA_Achr6G27510_001, GSMUA_Achr6G27540_001, GSMUA_Achr6G27580_001, GSMUA_Achr6G27640_001, GSMUA_Achr6G27730_001, GSMUA_Achr6G27740_001, GSMUA_Achr6G27750_001, GSMUA_Achr6G27760_001, GSMUA_Achr6G27790_001, GSMUA_Achr6G27820_001, GSMUA_Achr6G27870_001, GSMUA_Achr6G27900_001, GSMUA_Achr6G27910_001, GSMUA_Achr6G27970_001, GSMUA_Achr6G27980_001, GSMUA_Achr6G28020_001,
GSMUA_Achr6G28030_001, GSMUA_Achr6G28050_001, GSMUA_Achr6G28080_001, GSMUA_Achr6G28170_001, GSMUA_Achr6G28200_001, GSMUA_Achr6G28270_001, GSMUA_Achr6G28290_001, GSMUA_Achr6G28360_001, GSMUA_Achr6G28370_001, GSMUA_Achr6G28420_001, GSMUA_Achr6G28560_001, GSMUA_Achr6G28570_001, GSMUA_Achr6G28600_001, GSMUA_Achr6G28720_001, GSMUA_Achr6G28740_001, GSMUA_Achr6G28790_001, GSMUA_Achr6G28810_001, GSMUA_Achr6G28910_001, GSMUA_Achr6G29010_001, GSMUA_Achr6G29020_001, GSMUA_Achr6G29030_001, GSMUA_Achr6G29040_001, GSMUA_Achr6G29050_001, GSMUA_Achr6G29150_001, GSMUA_Achr6G29170_001,
GSMUA_Achr6G29190_001, GSMUA_Achr6G29240_001, GSMUA_Achr6G29250_001, GSMUA_Achr6G29300_001, GSMUA_Achr6G29330_001, GSMUA_Achr6G29380_001, GSMUA_Achr6G29390_001, GSMUA_Achr6G29410_001, GSMUA_Achr6G29420_001, GSMUA_Achr6G29440_001, GSMUA_Achr6G29450_001, GSMUA_Achr6G29460_001, GSMUA_Achr6G29500_001, GSMUA_Achr6G29520_001, GSMUA_Achr6G29550_001, GSMUA_Achr6G29560_001, GSMUA_Achr6G29580_001, GSMUA_Achr6G29600_001, GSMUA_Achr6G29640_001, GSMUA_Achr6G29660_001, GSMUA_Achr6G29720_001, GSMUA_Achr6G29730_001, GSMUA_Achr6G29750_001, GSMUA_Achr6G29790_001, GSMUA_Achr6G29810_001,
GSMUA_Achr6G29870_001, GSMUA_Achr6G29892_001, GSMUA_Achr6G30130_001, GSMUA_Achr6G30190_001, GSMUA_Achr6G30230_001, GSMUA_Achr6G30290_001, GSMUA_Achr6G30350_001, GSMUA_Achr6G30410_001, GSMUA_Achr6G30450_001, GSMUA_Achr6G30480_001, GSMUA_Achr6G30500_001, GSMUA_Achr6G30540_001, GSMUA_Achr6G30580_001, GSMUA_Achr6G30620_001, GSMUA_Achr6G30670_001, GSMUA_Achr6G30680_001, GSMUA_Achr6G30700_001, GSMUA_Achr6G30770_001, GSMUA_Achr6G30840_001, GSMUA_Achr6G30880_001, GSMUA_Achr6G30900_001, GSMUA_Achr6G30930_001, GSMUA_Achr6G30990_001, GSMUA_Achr6G31010_001, GSMUA_Achr6G31060_001,
GSMUA_Achr6G31130_001, GSMUA_Achr6G31200_001, GSMUA_Achr6G31210_001, GSMUA_Achr6G31220_001, GSMUA_Achr6G31230_001, GSMUA_Achr6G31420_001, GSMUA_Achr6G31440_001, GSMUA_Achr6G31510_001, GSMUA_Achr6G31530_001, GSMUA_Achr6G31560_001, GSMUA_Achr6G31580_001, GSMUA_Achr6G31600_001, GSMUA_Achr6G31610_001, GSMUA_Achr6G31670_001, GSMUA_Achr6G31690_001, GSMUA_Achr6G31750_001, GSMUA_Achr6G31770_001, GSMUA_Achr6G31800_001, GSMUA_Achr6G31810_001, GSMUA_Achr6G31840_001, GSMUA_Achr6G31860_001, GSMUA_Achr6G31890_001, GSMUA_Achr6G32080_001, GSMUA_Achr6G32180_001, GSMUA_Achr6G32310_001,
GSMUA_Achr6G32330_001, GSMUA_Achr6G32340_001, GSMUA_Achr6G32370_001, GSMUA_Achr6G32390_001, GSMUA_Achr6G32420_001, GSMUA_Achr6G32500_001, GSMUA_Achr6G32520_001, GSMUA_Achr6G32530_001, GSMUA_Achr6G32550_001, GSMUA_Achr6G32560_001, GSMUA_Achr6G32580_001, GSMUA_Achr6G32730_001, GSMUA_Achr6G32740_001, GSMUA_Achr6G32750_001, GSMUA_Achr6G32770_001, GSMUA_Achr6G32790_001, GSMUA_Achr6G32820_001, GSMUA_Achr6G32830_001, GSMUA_Achr6G32840_001, GSMUA_Achr6G32860_001, GSMUA_Achr6G32910_001, GSMUA_Achr6G32920_001, GSMUA_Achr6G32930_001, GSMUA_Achr6G32950_001, GSMUA_Achr6G32970_001,
GSMUA_Achr6G33010_001, GSMUA_Achr6G33050_001, GSMUA_Achr6G33070_001, GSMUA_Achr6G33080_001, GSMUA_Achr6G33090_001, GSMUA_Achr6G33120_001, GSMUA_Achr6G33140_001, GSMUA_Achr6G33160_001, GSMUA_Achr6G33190_001, GSMUA_Achr6G33210_001, GSMUA_Achr6G33240_001, GSMUA_Achr6G33450_001, GSMUA_Achr6G33460_001, GSMUA_Achr6G33540_001, GSMUA_Achr6G33550_001, GSMUA_Achr6G33590_001, GSMUA_Achr6G33620_001, GSMUA_Achr6G33630_001, GSMUA_Achr6G33690_001, GSMUA_Achr6G33720_001, GSMUA_Achr6G33790_001, GSMUA_Achr6G33810_001, GSMUA_Achr6G33830_001, GSMUA_Achr6G33870_001, GSMUA_Achr6G34000_001,
GSMUA_Achr6G34040_001, GSMUA_Achr6G34110_001, GSMUA_Achr6G34120_001, GSMUA_Achr6G34130_001, GSMUA_Achr6G34170_001, GSMUA_Achr6G34200_001, GSMUA_Achr6G34220_001, GSMUA_Achr6G34280_001, GSMUA_Achr6G34290_001, GSMUA_Achr6G34390_001, GSMUA_Achr6G34410_001, GSMUA_Achr6G34520_001, GSMUA_Achr6G34560_001, GSMUA_Achr6G34580_001, GSMUA_Achr6G34630_001, GSMUA_Achr6G34650_001, GSMUA_Achr6G34670_001, GSMUA_Achr6G34680_001, GSMUA_Achr6G34760_001, GSMUA_Achr6G34800_001, GSMUA_Achr6G34840_001, GSMUA_Achr6G34890_001, GSMUA_Achr6G34900_001, GSMUA_Achr6G34930_001, GSMUA_Achr6G34940_001,
GSMUA_Achr6G34950_001, GSMUA_Achr6G34980_001, GSMUA_Achr6G35000_001, GSMUA_Achr6G35010_001, GSMUA_Achr6G35140_001, GSMUA_Achr6G35150_001, GSMUA_Achr6G35160_001, GSMUA_Achr6G35170_001, GSMUA_Achr6G35330_001, GSMUA_Achr6G35340_001, GSMUA_Achr6G35420_001, GSMUA_Achr6G35490_001, GSMUA_Achr6G35540_001, GSMUA_Achr6G35560_001, GSMUA_Achr6G35620_001, GSMUA_Achr6G35660_001, GSMUA_Achr6G35670_001, GSMUA_Achr6G35690_001, GSMUA_Achr6G35710_001, GSMUA_Achr6G35740_001, GSMUA_Achr6G35770_001, GSMUA_Achr6G35820_001, GSMUA_Achr6G35840_001, GSMUA_Achr6G35850_001, GSMUA_Achr6G35880_001,
GSMUA_Achr6G35920_001, GSMUA_Achr6G35930_001, GSMUA_Achr6G35940_001, GSMUA_Achr6G35950_001, GSMUA_Achr6G35970_001, GSMUA_Achr6G36050_001, GSMUA_Achr6G36060_001, GSMUA_Achr6G36370_001, GSMUA_Achr6G36500_001, GSMUA_Achr6G36570_001, GSMUA_Achr6G36580_001, GSMUA_Achr6G36620_001, GSMUA_Achr6G36710_001, GSMUA_Achr6G36730_001, GSMUA_Achr6G36740_001, GSMUA_Achr6G36830_001, GSMUA_Achr6G36910_001, GSMUA_Achr6G36950_001, GSMUA_Achr6G36960_001, GSMUA_Achr7G00070_001, GSMUA_Achr7G00160_001, GSMUA_Achr7G00180_001, GSMUA_Achr7G00280_001, GSMUA_Achr7G00320_001, GSMUA_Achr7G00330_001,
GSMUA_Achr7G00340_001, GSMUA_Achr7G00370_001, GSMUA_Achr7G00390_001, GSMUA_Achr7G00560_001, GSMUA_Achr7G00570_001, GSMUA_Achr7G00600_001, GSMUA_Achr7G00640_001, GSMUA_Achr7G00650_001, GSMUA_Achr7G00660_001, GSMUA_Achr7G00700_001, GSMUA_Achr7G00840_001, GSMUA_Achr7G00850_001, GSMUA_Achr7G00880_001, GSMUA_Achr7G00890_001, GSMUA_Achr7G00920_001, GSMUA_Achr7G00990_001, GSMUA_Achr7G01000_001, GSMUA_Achr7G01050_001, GSMUA_Achr7G01060_001, GSMUA_Achr7G01100_001, GSMUA_Achr7G01150_001, GSMUA_Achr7G01160_001, GSMUA_Achr7G01190_001, GSMUA_Achr7G01250_001, GSMUA_Achr7G01260_001,
GSMUA_Achr7G01270_001, GSMUA_Achr7G01310_001, GSMUA_Achr7G01320_001, GSMUA_Achr7G01410_001, GSMUA_Achr7G01470_001, GSMUA_Achr7G01530_001, GSMUA_Achr7G01560_001, GSMUA_Achr7G01570_001, GSMUA_Achr7G01640_001, GSMUA_Achr7G01660_001, GSMUA_Achr7G01710_001, GSMUA_Achr7G01810_001, GSMUA_Achr7G01870_001, GSMUA_Achr7G01890_001, GSMUA_Achr7G01960_001, GSMUA_Achr7G02060_001, GSMUA_Achr7G02090_001, GSMUA_Achr7G02110_001, GSMUA_Achr7G02120_001, GSMUA_Achr7G02160_001, GSMUA_Achr7G02230_001, GSMUA_Achr7G02300_001, GSMUA_Achr7G02310_001, GSMUA_Achr7G02420_001, GSMUA_Achr7G02450_001,
GSMUA_Achr7G02490_001, GSMUA_Achr7G02500_001, GSMUA_Achr7G02510_001, GSMUA_Achr7G02520_001, GSMUA_Achr7G02560_001, GSMUA_Achr7G02580_001, GSMUA_Achr7G02590_001, GSMUA_Achr7G02630_001, GSMUA_Achr7G02700_001, GSMUA_Achr7G02760_001, GSMUA_Achr7G02780_001, GSMUA_Achr7G02800_001, GSMUA_Achr7G02820_001, GSMUA_Achr7G02950_001, GSMUA_Achr7G03020_001, GSMUA_Achr7G03040_001, GSMUA_Achr7G03060_001, GSMUA_Achr7G03070_001, GSMUA_Achr7G03170_001, GSMUA_Achr7G03290_001, GSMUA_Achr7G03340_001, GSMUA_Achr7G03350_001, GSMUA_Achr7G03400_001, GSMUA_Achr7G03430_001, GSMUA_Achr7G03500_001,
GSMUA_Achr7G03600_001, GSMUA_Achr7G03630_001, GSMUA_Achr7G03640_001, GSMUA_Achr7G03670_001, GSMUA_Achr7G03690_001, GSMUA_Achr7G03760_001, GSMUA_Achr7G03770_001, GSMUA_Achr7G03780_001, GSMUA_Achr7G03790_001, GSMUA_Achr7G03860_001, GSMUA_Achr7G03920_001, GSMUA_Achr7G03960_001, GSMUA_Achr7G04020_001, GSMUA_Achr7G04050_001, GSMUA_Achr7G04060_001, GSMUA_Achr7G04130_001, GSMUA_Achr7G04230_001, GSMUA_Achr7G04330_001, GSMUA_Achr7G04360_001, GSMUA_Achr7G04400_001, GSMUA_Achr7G04410_001, GSMUA_Achr7G04470_001, GSMUA_Achr7G04500_001, GSMUA_Achr7G04510_001, GSMUA_Achr7G04520_001,
GSMUA_Achr7G04560_001, GSMUA_Achr7G04570_001, GSMUA_Achr7G04580_001, GSMUA_Achr7G04590_001, GSMUA_Achr7G04660_001, GSMUA_Achr7G04670_001, GSMUA_Achr7G04720_001, GSMUA_Achr7G04770_001, GSMUA_Achr7G04810_001, GSMUA_Achr7G04840_001, GSMUA_Achr7G04870_001, GSMUA_Achr7G04890_001, GSMUA_Achr7G04910_001, GSMUA_Achr7G04920_001, GSMUA_Achr7G04950_001, GSMUA_Achr7G04970_001, GSMUA_Achr7G04990_001, GSMUA_Achr7G05020_001, GSMUA_Achr7G05060_001, GSMUA_Achr7G05070_001, GSMUA_Achr7G05100_001, GSMUA_Achr7G05110_001, GSMUA_Achr7G05120_001, GSMUA_Achr7G05130_001, GSMUA_Achr7G05160_001,
GSMUA_Achr7G05190_001, GSMUA_Achr7G05210_001, GSMUA_Achr7G05220_001, GSMUA_Achr7G05222_001, GSMUA_Achr7G05260_001, GSMUA_Achr7G05270_001, GSMUA_Achr7G05300_001, GSMUA_Achr7G05330_001, GSMUA_Achr7G05400_001, GSMUA_Achr7G05410_001, GSMUA_Achr7G05450_001, GSMUA_Achr7G05460_001, GSMUA_Achr7G05470_001, GSMUA_Achr7G05490_001, GSMUA_Achr7G05520_001, GSMUA_Achr7G05530_001, GSMUA_Achr7G05680_001, GSMUA_Achr7G05690_001, GSMUA_Achr7G05770_001, GSMUA_Achr7G05810_001, GSMUA_Achr7G05830_001, GSMUA_Achr7G05840_001, GSMUA_Achr7G05850_001, GSMUA_Achr7G05860_001, GSMUA_Achr7G05880_001,
GSMUA_Achr7G05890_001, GSMUA_Achr7G05900_001, GSMUA_Achr7G06000_001, GSMUA_Achr7G06070_001, GSMUA_Achr7G06080_001, GSMUA_Achr7G06090_001, GSMUA_Achr7G06120_001, GSMUA_Achr7G06140_001, GSMUA_Achr7G06210_001, GSMUA_Achr7G06220_001, GSMUA_Achr7G06450_001, GSMUA_Achr7G06470_001, GSMUA_Achr7G06490_001, GSMUA_Achr7G06500_001, GSMUA_Achr7G06520_001, GSMUA_Achr7G06550_001, GSMUA_Achr7G06600_001, GSMUA_Achr7G06650_001, GSMUA_Achr7G06800_001, GSMUA_Achr7G06860_001, GSMUA_Achr7G06870_001, GSMUA_Achr7G06910_001, GSMUA_Achr7G06920_001, GSMUA_Achr7G06970_001, GSMUA_Achr7G07120_001,
GSMUA_Achr7G07150_001, GSMUA_Achr7G07200_001, GSMUA_Achr7G07280_001, GSMUA_Achr7G07300_001, GSMUA_Achr7G07360_001, GSMUA_Achr7G07370_001, GSMUA_Achr7G07390_001, GSMUA_Achr7G07410_001, GSMUA_Achr7G07440_001, GSMUA_Achr7G07530_001, GSMUA_Achr7G07550_001, GSMUA_Achr7G07580_001, GSMUA_Achr7G07600_001, GSMUA_Achr7G07610_001, GSMUA_Achr7G07630_001, GSMUA_Achr7G07710_001, GSMUA_Achr7G07730_001, GSMUA_Achr7G07750_001, GSMUA_Achr7G07760_001, GSMUA_Achr7G07830_001, GSMUA_Achr7G07850_001, GSMUA_Achr7G07910_001, GSMUA_Achr7G07960_001, GSMUA_Achr7G07970_001, GSMUA_Achr7G08050_001,
GSMUA_Achr7G08070_001, GSMUA_Achr7G08120_001, GSMUA_Achr7G08140_001, GSMUA_Achr7G08190_001, GSMUA_Achr7G08210_001, GSMUA_Achr7G08230_001, GSMUA_Achr7G08240_001, GSMUA_Achr7G08420_001, GSMUA_Achr7G08450_001, GSMUA_Achr7G08470_001, GSMUA_Achr7G08510_001, GSMUA_Achr7G08700_001, GSMUA_Achr7G08730_001, GSMUA_Achr7G08750_001, GSMUA_Achr7G08810_001, GSMUA_Achr7G08900_001, GSMUA_Achr7G08910_001, GSMUA_Achr7G08940_001, GSMUA_Achr7G08950_001, GSMUA_Achr7G08960_001, GSMUA_Achr7G08980_001, GSMUA_Achr7G09040_001, GSMUA_Achr7G09070_001, GSMUA_Achr7G09100_001, GSMUA_Achr7G09310_001,
GSMUA_Achr7G09330_001, GSMUA_Achr7G09340_001, GSMUA_Achr7G09370_001, GSMUA_Achr7G09530_001, GSMUA_Achr7G09580_001, GSMUA_Achr7G09590_001, GSMUA_Achr7G09620_001, GSMUA_Achr7G09630_001, GSMUA_Achr7G09650_001, GSMUA_Achr7G09670_001, GSMUA_Achr7G09850_001, GSMUA_Achr7G09910_001, GSMUA_Achr7G09940_001, GSMUA_Achr7G09960_001, GSMUA_Achr7G10010_001, GSMUA_Achr7G10080_001, GSMUA_Achr7G10100_001, GSMUA_Achr7G10120_001, GSMUA_Achr7G10150_001, GSMUA_Achr7G10160_001, GSMUA_Achr7G10210_001, GSMUA_Achr7G10330_001, GSMUA_Achr7G10340_001, GSMUA_Achr7G10350_001, GSMUA_Achr7G10370_001,
GSMUA_Achr7G10380_001, GSMUA_Achr7G10390_001, GSMUA_Achr7G10430_001, GSMUA_Achr7G10490_001, GSMUA_Achr7G10550_001, GSMUA_Achr7G10560_001, GSMUA_Achr7G10590_001, GSMUA_Achr7G10630_001, GSMUA_Achr7G10640_001, GSMUA_Achr7G10670_001, GSMUA_Achr7G10690_001, GSMUA_Achr7G10700_001, GSMUA_Achr7G10770_001, GSMUA_Achr7G10780_001, GSMUA_Achr7G10790_001, GSMUA_Achr7G10800_001, GSMUA_Achr7G10890_001, GSMUA_Achr7G10930_001, GSMUA_Achr7G10950_001, GSMUA_Achr7G10980_001, GSMUA_Achr7G10990_001, GSMUA_Achr7G11000_001, GSMUA_Achr7G11090_001, GSMUA_Achr7G11100_001, GSMUA_Achr7G11110_001,
GSMUA_Achr7G11120_001, GSMUA_Achr7G11230_001, GSMUA_Achr7G11300_001, GSMUA_Achr7G11350_001, GSMUA_Achr7G11400_001, GSMUA_Achr7G11450_001, GSMUA_Achr7G11590_001, GSMUA_Achr7G11640_001, GSMUA_Achr7G11650_001, GSMUA_Achr7G11770_001, GSMUA_Achr7G11800_001, GSMUA_Achr7G11830_001, GSMUA_Achr7G11840_001, GSMUA_Achr7G11850_001, GSMUA_Achr7G11900_001, GSMUA_Achr7G11940_001, GSMUA_Achr7G11960_001, GSMUA_Achr7G11970_001, GSMUA_Achr7G11990_001, GSMUA_Achr7G12000_001, GSMUA_Achr7G12090_001, GSMUA_Achr7G12100_001, GSMUA_Achr7G12120_001, GSMUA_Achr7G12210_001, GSMUA_Achr7G12220_001,
GSMUA_Achr7G12230_001, GSMUA_Achr7G12280_001, GSMUA_Achr7G12300_001, GSMUA_Achr7G12370_001, GSMUA_Achr7G12380_001, GSMUA_Achr7G12400_001, GSMUA_Achr7G12440_001, GSMUA_Achr7G12460_001, GSMUA_Achr7G12500_001, GSMUA_Achr7G12510_001, GSMUA_Achr7G12640_001, GSMUA_Achr7G12780_001, GSMUA_Achr7G12820_001, GSMUA_Achr7G12830_001, GSMUA_Achr7G12860_001, GSMUA_Achr7G12910_001, GSMUA_Achr7G12960_001, GSMUA_Achr7G12980_001, GSMUA_Achr7G13030_001, GSMUA_Achr7G13050_001, GSMUA_Achr7G13070_001, GSMUA_Achr7G13090_001, GSMUA_Achr7G13160_001, GSMUA_Achr7G13250_001, GSMUA_Achr7G13360_001,
GSMUA_Achr7G13470_001, GSMUA_Achr7G13480_001, GSMUA_Achr7G13520_001, GSMUA_Achr7G13560_001, GSMUA_Achr7G13610_001, GSMUA_Achr7G13730_001, GSMUA_Achr7G13740_001, GSMUA_Achr7G13790_001, GSMUA_Achr7G13830_001, GSMUA_Achr7G13870_001, GSMUA_Achr7G13880_001, GSMUA_Achr7G13920_001, GSMUA_Achr7G13960_001, GSMUA_Achr7G13980_001, GSMUA_Achr7G13990_001, GSMUA_Achr7G14000_001, GSMUA_Achr7G14130_001, GSMUA_Achr7G14170_001, GSMUA_Achr7G14180_001, GSMUA_Achr7G14280_001, GSMUA_Achr7G14300_001, GSMUA_Achr7G14320_001, GSMUA_Achr7G14340_001, GSMUA_Achr7G14380_001, GSMUA_Achr7G14490_001,
GSMUA_Achr7G14640_001, GSMUA_Achr7G14960_001, GSMUA_Achr7G14980_001, GSMUA_Achr7G15000_001, GSMUA_Achr7G15060_001, GSMUA_Achr7G15190_001, GSMUA_Achr7G15200_001, GSMUA_Achr7G15240_001, GSMUA_Achr7G15280_001, GSMUA_Achr7G15290_001, GSMUA_Achr7G15300_001, GSMUA_Achr7G15320_001, GSMUA_Achr7G15350_001, GSMUA_Achr7G15410_001, GSMUA_Achr7G15500_001, GSMUA_Achr7G15520_001, GSMUA_Achr7G15530_001, GSMUA_Achr7G15620_001, GSMUA_Achr7G15630_001, GSMUA_Achr7G15640_001, GSMUA_Achr7G15660_001, GSMUA_Achr7G15670_001, GSMUA_Achr7G15680_001, GSMUA_Achr7G15720_001, GSMUA_Achr7G15750_001,
GSMUA_Achr7G15770_001, GSMUA_Achr7G15810_001, GSMUA_Achr7G15850_001, GSMUA_Achr7G15900_001, GSMUA_Achr7G15920_001, GSMUA_Achr7G15930_001, GSMUA_Achr7G15960_001, GSMUA_Achr7G15970_001, GSMUA_Achr7G15980_001, GSMUA_Achr7G16100_001, GSMUA_Achr7G16120_001, GSMUA_Achr7G16130_001, GSMUA_Achr7G16150_001, GSMUA_Achr7G16170_001, GSMUA_Achr7G16200_001, GSMUA_Achr7G16220_001, GSMUA_Achr7G16310_001, GSMUA_Achr7G16330_001, GSMUA_Achr7G16360_001, GSMUA_Achr7G16390_001, GSMUA_Achr7G16480_001, GSMUA_Achr7G16500_001, GSMUA_Achr7G16510_001, GSMUA_Achr7G16590_001, GSMUA_Achr7G16600_001,
GSMUA_Achr7G16630_001, GSMUA_Achr7G16660_001, GSMUA_Achr7G16690_001, GSMUA_Achr7G16760_001, GSMUA_Achr7G16810_001, GSMUA_Achr7G16820_001, GSMUA_Achr7G16870_001, GSMUA_Achr7G16910_001, GSMUA_Achr7G16980_001, GSMUA_Achr7G17010_001, GSMUA_Achr7G17040_001, GSMUA_Achr7G17050_001, GSMUA_Achr7G17080_001, GSMUA_Achr7G17140_001, GSMUA_Achr7G17190_001, GSMUA_Achr7G17230_001, GSMUA_Achr7G17340_001, GSMUA_Achr7G17400_001, GSMUA_Achr7G17450_001, GSMUA_Achr7G17500_001, GSMUA_Achr7G17540_001, GSMUA_Achr7G17550_001, GSMUA_Achr7G17560_001, GSMUA_Achr7G17570_001, GSMUA_Achr7G17620_001

Regulon: GSMUA_Achr6G32780_001 targets
